Pyrroloquinoline quinone biosynthesis in Novosphingobium nitrogenifigens DSM 19370

Class: Cofactor biosynthesis. Proteins placed by automatic annotation (unreviewed entries).

Member: pyrroloquinoline-quinone synthase (EC 1.3.3.11). Genes: pqqC (Y88_0253, F1ZBA1)
  6-(2-amino-2-carboxyethyl)-7,8-dioxo-1,2,3,4,7,8-hexahydroquinoline-2,4-dicarboxylate + 3 O2 = pyrroloquinoline quinone + 2 H2O2 + 2 H2O + H(+) [RHEA:10692]
Member: PqqA peptide cyclase (EC 1.21.98.4). Genes: pqqE (Y88_0255, F1ZB99)
  [PQQ precursor protein] + S-adenosyl-L-methionine = E-Y cross-linked-[PQQ precursor protein] + 5'-deoxyadenosine + L-methionine + H(+) [RHEA:56836]
Other members. Genes: Y88_0254 (F1ZBA0), pqqB (Y88_0252, F1ZBA2)
